Organism: Capsicum annuum

Inferred computationally, by protein orthology, from the curated rice pathway; names of forms and residue numbers follow that pathway's proteins.

Steps:

Reaction 1: Transcription of OsETR2
Outputs: Homologues of OsETR2
Compartment: nucleoplasm
Where:
  Homologues of OsETR2 = any of T459_29817, LOC107873245, T459_34148, T459_25625, T459_07859

Members (5): LOC107873245, T459_07859, T459_25625, T459_29817, T459_34148

Pathway: Ethylene mediated signaling
Plant Reactome R-CAN-5225756; GO: ethylene-activated signaling pathway (GO:0009873)

Part of: Ethylene biosynthesis and signaling